MapMan bin: Protein translocation > mitochondrion > outer mitochondrion membrane SAM insertion system > component SAM/Tob55
Species: Zostera marina
Database: MapMan bin assignment (PLAZA 5.0)
Identifier: 23.2.2.1
Parent bin: Protein translocation > mitochondrion > outer mitochondrion membrane SAM insertion system

Genes assigned to this bin (2):
- Zosma06g21160
- Zosma01g17950
